Organism: Rattus norvegicus (translated from human by orthology)
Modification: phosphorylation
Evidence: text mining, prediction, high-throughput screens or automatic expansion of pathway diagrams; not curated as such by hand; the effect may be indirect

Proteins and sites reported downstream:
- Irs1: Tyr628 [REACH; PMID 22899729]

Upstream protein: Ptprf